Organism: Mycobacterium haemophilum. Proteins placed by automatic annotation (unreviewed entries).

Sub-pathway: 2-amino-4-hydroxy-6-hydroxymethyl-7,8-dihydropteridine diphosphate from 7,8-dihydroneopterin triphosphate
Step 3 of 4: dihydroneopterin aldolase (EC 4.1.2.25); 7,8-dihydroneopterin oxygenase (EC 1.13.11.81). Genes: ABH38_17995 (A0A0I9TDV6)
  7,8-dihydroneopterin = 6-hydroxymethyl-7,8-dihydropterin + glycolaldehyde [RHEA:10540]
  7,8-dihydroneopterin + O2 = 7,8-dihydroxanthopterin + glycolaldehyde + formate + H(+) [RHEA:45332]
Step 4 of 4: 2-amino-4-hydroxy-6-hydroxymethyldihydropteridine diphosphokinase (EC 2.7.6.3). Genes: ABH38_17990 (A0A0I9TY56)
  6-hydroxymethyl-7,8-dihydropterin + ATP = (7,8-dihydropterin-6-yl)methyl diphosphate + AMP + H(+) [RHEA:11412]

Sub-pathway: 7,8-dihydrofolate from 2-amino-4-hydroxy-6-hydroxymethyl-7,8-dihydropteridine diphosphate and 4-aminobenzoate
Step 1 of 2: dihydropteroate synthase (EC 2.5.1.15). Genes: ABH38_18000 (A0A0I9UXC8)
  (7,8-dihydropterin-6-yl)methyl diphosphate + 4-aminobenzoate = 7,8-dihydropteroate + diphosphate [RHEA:19949]

Sub-pathway: 5,6,7,8-tetrahydrofolate from 7,8-dihydrofolate
Step 1 of 1: dihydrofolate reductase (EC 1.5.1.3). Genes: ABH38_13605 (A0A0I9U1K5)
  (6S)-5,6,7,8-tetrahydrofolate + NADP(+) = 7,8-dihydrofolate + NADPH + H(+) [RHEA:15009]

Not placed at a step:
Other members. Genes: ABH38_07205 (A0A0I9TLM5)

Pathway: tetrahydrofolate biosynthesis (cofactor biosynthesis) in Mycobacterium haemophilum.
